Malonyl-CoA biosynthesis in Aequorivita aquimaris

Class: Lipid metabolism. Proteins placed by automatic annotation (unreviewed entries).

Sub-pathway: malonyl-CoA from acetyl-CoA
Step 1 of 1: biotin carboxylase (EC 6.3.4.14). Genes: LS48_04710 (A0A137RKI2)
  N(6)-biotinyl-L-lysyl-[protein] + hydrogencarbonate + ATP = N(6)-carboxybiotinyl-L-lysyl-[protein] + ADP + phosphate + H(+) [RHEA:13501]
Step 1 of 1: acetyl-CoA carboxytransferase (EC 2.1.3.15). Genes: accA (LS48_11320, A0A137RFT2), accD (LS48_09915, A0A137RH89)
  N(6)-carboxybiotinyl-L-lysyl-[protein] + acetyl-CoA = N(6)-biotinyl-L-lysyl-[protein] + malonyl-CoA [RHEA:54728]

Not placed at a step:
Other members. Genes: LS48_02175 (A0A137RMK2)
